A KEGG organism pathway
Organism: Flavivirga abyssicola (Prokaryotes > Bacteria > Bacteroidota > Flavivirga)
Genes are placed on KEGG's reference pathway by orthology. The organism may not use every step.

Reaction sequence 1
1. Pyruvate => (S)-2-Acetolactate. (S)-2-Acetolactate + CO2 <=> 2 Pyruvate (R00226, EC 2.2.1.6). Catalysed by acetolactate synthase I/II/III large subunit: ilvB (Q4Q34_04750); acetolactate synthase I/III small subunit: ilvN (Q4Q34_04745).
2. (S)-2-Acetolactate <=> 3-Hydroxy-3-methyl-2-oxobutanoic acid (R05071, EC 1.1.1.86). Catalysed by ketol-acid reductoisomerase: ilvC (Q4Q34_04740).
3. 3-Hydroxy-3-methyl-2-oxobutanoic acid <=> (R)-2,3-Dihydroxy-3-methylbutanoate. (R)-2,3-Dihydroxy-3-methylbutanoate + NADP+ <=> 3-Hydroxy-3-methyl-2-oxobutanoic acid + NADPH + H+ (R04440, EC 1.1.1.86). Catalysed by ketol-acid reductoisomerase: ilvC.
- Alternative to steps 2-3: (S)-2-Acetolactate => (R)-2,3-Dihydroxy-3-methylbutanoate. (R)-2,3-Dihydroxy-3-methylbutanoate + NADP+ <=> (S)-2-Acetolactate + NADPH + H+ (R04439, EC 1.1.1.86). Catalysed by ketol-acid reductoisomerase: ilvC.
4. (R)-2,3-Dihydroxy-3-methylbutanoate => 3-Methyl-2-oxobutanoic acid. (R)-2,3-Dihydroxy-3-methylbutanoate <=> 3-Methyl-2-oxobutanoic acid + H2O (R04441, EC 4.2.1.9). Catalysed by dihydroxy-acid dehydratase: ilvD (Q4Q34_04755).
5. 3-Methyl-2-oxobutanoic acid => L-Valine. L-Valine + 2-Oxoglutarate <=> 3-Methyl-2-oxobutanoic acid + L-Glutamate (R01214, EC 2.6.1.42). Catalysed by branched-chain amino acid aminotransferase: Q4Q34_13945, Q4Q34_14345.
6. New starting compound: 2-Oxobutanoate => (S)-2-Aceto-2-hydroxybutanoate. Pyruvate + 2-Oxobutanoate <=> (S)-2-Aceto-2-hydroxybutanoate + CO2 (R08648, EC 2.2.1.6). Catalysed by acetolactate synthase I/II/III large subunit: ilvB; acetolactate synthase I/III small subunit: ilvN.
7. (S)-2-Aceto-2-hydroxybutanoate <=> (R)-3-Hydroxy-3-methyl-2-oxopentanoate (R05069, EC 1.1.1.86). Catalysed by ketol-acid reductoisomerase: ilvC.
8. (R)-3-Hydroxy-3-methyl-2-oxopentanoate <=> (R)-2,3-Dihydroxy-3-methylpentanoate. (R)-2,3-Dihydroxy-3-methylpentanoate + NADP+ <=> (R)-3-Hydroxy-3-methyl-2-oxopentanoate + NADPH + H+ (R05068, EC 1.1.1.86). Catalysed by ketol-acid reductoisomerase: ilvC.
9. (R)-2,3-Dihydroxy-3-methylpentanoate => (S)-3-Methyl-2-oxopentanoic acid. (R)-2,3-Dihydroxy-3-methylpentanoate <=> (S)-3-Methyl-2-oxopentanoic acid + H2O (R05070, EC 4.2.1.9). Catalysed by dihydroxy-acid dehydratase: ilvD.
10. (S)-3-Methyl-2-oxopentanoic acid => L-Isoleucine. L-Isoleucine + 2-Oxoglutarate <=> (S)-3-Methyl-2-oxopentanoic acid + L-Glutamate (R02199, EC 2.6.1.42). Catalysed by branched-chain amino acid aminotransferase: Q4Q34_13945, Q4Q34_14345.

Reaction sequence 2
1. Pyruvate => (R)-2-Methylmalate. Acetyl-CoA + Pyruvate + H2O <=> (R)-2-Methylmalate + CoA (R07399, EC 2.3.3.21). Catalysed by (R)-citramalate synthase: Q4Q34_17050.
2. (R)-2-Methylmalate => 2-Methylmaleate. (R)-2-Methylmalate <=> 2-Methylmaleate + H2O (R03896, EC 4.2.1.35). Catalysed by 3-isopropylmalate/(R)-2-methylmalate dehydratase large subunit: leuC (Q4Q34_17060); 3-isopropylmalate/(R)-2-methylmalate dehydratase small subunit: leuD (Q4Q34_17055).
3. 2-Methylmaleate => D-erythro-3-Methylmalate. 2-Methylmaleate + H2O <=> D-erythro-3-Methylmalate (R03898, EC 4.2.1.35). Catalysed by 3-isopropylmalate/(R)-2-methylmalate dehydratase large subunit: leuC; 3-isopropylmalate/(R)-2-methylmalate dehydratase small subunit: leuD.
4. D-erythro-3-Methylmalate => 2-Oxobutanoate. 2-Oxobutanoate + CO2 + NADH + H+ <=> D-erythro-3-Methylmalate + NAD+ (R00994, EC 1.1.1.85). Catalysed by 3-isopropylmalate dehydrogenase: leuB (Q4Q34_10090), leuB (Q4Q34_17045).

Reaction sequence 3
1. 3-Methyl-2-oxobutanoic acid + Acetyl-CoA => alpha-Isopropylmalate. alpha-Isopropylmalate + CoA <=> Acetyl-CoA + 3-Methyl-2-oxobutanoic acid + H2O (R01213, EC 2.3.3.13). Catalysed by 2-isopropylmalate synthase: Q4Q34_10095.
2. alpha-Isopropylmalate <=> (2R,3S)-3-Isopropylmalate. alpha-Isopropylmalate <=> 2-Isopropylmaleate + H2O (R03968, EC 4.2.1.33). Catalysed by 3-isopropylmalate/(R)-2-methylmalate dehydratase large subunit: leuC; 3-isopropylmalate/(R)-2-methylmalate dehydratase small subunit: leuD. Then: (2R,3S)-3-Isopropylmalate <=> 2-Isopropylmaleate + H2O (R04001, EC 4.2.1.33). Catalysed by 3-isopropylmalate/(R)-2-methylmalate dehydratase large subunit: leuC; 3-isopropylmalate/(R)-2-methylmalate dehydratase small subunit: leuD.
3. (2R,3S)-3-Isopropylmalate => 4-Methyl-2-oxopentanoate. (2R,3S)-3-Isopropylmalate + NAD+ <=> (2S)-2-Isopropyl-3-oxosuccinate + NADH + H+ (R04426, EC 1.1.1.85). Catalysed by 3-isopropylmalate dehydrogenase: leuB. Then: 4-Methyl-2-oxopentanoate + CO2 <=> (2S)-2-Isopropyl-3-oxosuccinate (R01652). Non-enzymatic.

Further reactions
- L-Threonine => 2-Oxobutanoate. L-Threonine <=> 2-Oxobutanoate + Ammonia (R00996, EC 4.3.1.19). Catalysed by threonine dehydratase: ilvA (Q4Q34_04735).
- L-Leucine <=> 4-Methyl-2-oxopentanoate. L-Leucine + 2-Oxoglutarate <=> 4-Methyl-2-oxopentanoate + L-Glutamate (R01090, EC 2.6.1.42). Catalysed by branched-chain amino acid aminotransferase: Q4Q34_13945, Q4Q34_14345.

The pathway described above: Valine, leucine and isoleucine biosynthesis - Flavivirga abyssicola
KEGG pathway fay00290
Class: Metabolism > Amino acid metabolism

Modules complete in this genome
- Valine/isoleucine biosynthesis, pyruvate => valine / 2-oxobutanoate => isoleucine (M00019)
- Isoleucine biosynthesis, pyruvate => 2-oxobutanoate (M00535)
- Isoleucine biosynthesis, threonine => 2-oxobutanoate => isoleucine (M00570)
- Leucine biosynthesis, 2-oxoisovalerate => 2-oxoisocaproate (M00432)
